EMBL GEMs Bradyrhizobium erythrophlei GAS401: Phosphate and sulfur
Organism: Bradyrhizobium erythrophlei GAS401
8 reactions and 2 genes.
The model file names no subsystems; reactions are grouped by the subsystem or pathway that their identifiers have in BiGG, VMH, KEGG or MetaCyc, so a group may be only a fragment of its pathway.

- O2 + Ethanesulfonate + Flavin mononucleotide reduced → Acetaldehyde + FMN + H+ + H2O + Sulfite in the cytosol. FMN dependent monooxygenase  ethanesulfonate, encoded by WP_072816010.1.
- 4 H+ + 3 NADPH + Sulfite → 3 H2O + Hydrogen sulfide + 3 NADP+ in the cytosol. Sulfite reductase  NADPH2 (EC 1.8.1.2), encoded by WP_072824608.1.
- Methanesulfonate + O2 + Flavin mononucleotide reduced → Formaldehyde + FMN + H+ + H2O + Sulfite in the cytosol. FmnRD dependent monooxygenase  methanesulfonate, encoded by WP_072816010.1.
- O2 + Butanesulfonate + Flavin mononucleotide reduced → Butanal + FMN + H+ + H2O + Sulfite in the cytosol. FMN dependent monooxygenase  butanesulfonate, encoded by WP_072816010.1.
- O2 + Flavin mononucleotide reduced + Hexanesulfonate → FMN + H+ + H2O + Sulfite + Hexanal in the cytosol. FMN dependent monooxygenase  hexanesulfonate, encoded by WP_072816010.1.
- O2 + Taurine + Flavin mononucleotide reduced → FMN + H+ + H2O + Sulfite + Aminoacetaldehyde in the cytosol. FMN dependent monooxygenase  taurine, encoded by WP_072816010.1.
- O2 + Flavin mononucleotide reduced + Sulfoacetate → FMN + Glyoxylate + H+ + H2O + Sulfite in the cytosol. FMN dependent monooxygenase  sulfoacetate, encoded by WP_072816010.1.
- O2 + Flavin mononucleotide reduced + Isethionate → FMN + Glycolaldehyde + H+ + H2O + Sulfite in the cytosol. FMN dependent monooxygenase  isethionate, encoded by WP_072816010.1.